Organism: Physcomitrium patens
Source: MapMan bin assignment (MapMan store resource 542)

Invertase activities (12):
pp3c10_23170v3.1, pp3c16_15060v3.1, pp3c17_13250v3.1, pp3c6_12660v3.1, pp3c6_27130v3.1, pp3c10_2420v3.1, pp3c24_1570v3.1, pp3c12_12810v3.1, pp3c2_31490v3.1, pp3c15_22540v3.1, pp3c3_25210v3.1, pp3c4_10940v3.1

Synthase (4):
pp3c10_11330v3.1, pp3c19_5850v3.1, pp3c1_33460v3.1, pp3c5_19770v3.1

Hexokinase (11):
pp3c8_18980v3.1, pp3c10_8650v3.1, pp3c18_12510v3.1, pp3c19_20120v3.1, pp3c15_12840v3.1, pp3c21_19280v3.1, pp3c23_970v3.1, pp3c1_5000v3.1, pp3c14_6150v3.1, pp3c22_9450v3.1, pp3c2_11350v3.1

Fructose kinase (8):
pp3c2_29570v3.1, pp3c16_4030v3.1, pp3c1_32570v3.1, pp3c21_5300v3.1, pp3c14_11570v3.1, pp3c6_24560v3.1, pp3c27_4840v3.1, pp3c22_7170v3.1

MapMan bin: Carbohydrate metabolism > sucrose metabolism > degradation
Identifier: 3.1.4
Parent bin: Carbohydrate metabolism > sucrose metabolism
Child terms with annotated genes: Carbohydrate metabolism > sucrose metabolism > degradation > invertase activities (12); Carbohydrate metabolism > sucrose metabolism > degradation > sucrose synthase (4); Carbohydrate metabolism > sucrose metabolism > degradation > hexokinase (11); Carbohydrate metabolism > sucrose metabolism > degradation > fructose kinase (8)
